A KEGG organism pathway
Organism: Acinetobacter lanii (Prokaryotes > Bacteria > other Gammaproteobacteria > Acinetobacter)
Genes are placed on KEGG's reference pathway by orthology. The organism may not use every step.

## Reaction sequence 1 (genes listed for only part of it)
1. Triacylglycerol => 1,2-Diacyl-sn-glycerol. Triacylglycerol + H2O <=> 1,2-Diacyl-sn-glycerol + Fatty acid (R02250, EC 3.1.1.3). Catalysed by triacylglycerol lipase: G8D99_13645, G8D99_13650, G8D99_13655.
2. 1,2-Diacyl-sn-glycerol => 1-Acylglycerol. 1,2-Diacyl-sn-glycerol + H2O <=> 1-Acylglycerol + Fatty acid (R02687, EC 3.1.1.3). Catalysed by triacylglycerol lipase: G8D99_13645, G8D99_13650, G8D99_13655.
3. 1-Acylglycerol => Glycerol. Reaction R01351. No gene is listed for this step.

## Further reactions
- sn-Glycerol 3-phosphate => 1-Acyl-sn-glycerol 3-phosphate. sn-Glycerol 3-phosphate + Acyl-CoA <=> 1-Acyl-sn-glycerol 3-phosphate + CoA (R00851, EC 2.3.1.15). Catalysed by glycerol-3-phosphate O-acyltransferase: plsB (G8D99_01805), plsB (G8D99_08680).
- 1,2-Diacyl-sn-glycerol => Triacylglycerol. Triacylglycerol + CoA <=> 1,2-Diacyl-sn-glycerol + Acyl-CoA (R02251, EC 2.3.1.20). Catalysed by wax synthase / diacylglycerol O-acyltransferase: G8D99_03885.
- Glycerol => sn-Glycerol 3-phosphate. ATP + Glycerol <=> ADP + sn-Glycerol 3-phosphate (R00847, EC 2.7.1.30). Catalysed by glycerol kinase: glpK (G8D99_11725).
- D-Glyceraldehyde <=> D-Glycerate. D-Glyceraldehyde + NAD+ + H2O <=> D-Glycerate + NADH + H+ (R01752, EC 1.2.1.3). Catalysed by aldehyde dehydrogenase (NAD+): G8D99_09370.
- D-Glycerate => 2-Phospho-D-glycerate. D-Glycerate + ATP <=> 2-Phospho-D-glycerate + ADP (R08572, EC 2.7.1.165). Catalysed by glycerate 2-kinase: G8D99_13130.
- Glycerol <=> D-Glyceraldehyde. Glycerol + NADP+ <=> D-Glyceraldehyde + NADPH + H+ (R01041, EC 1.1.1.2). Catalysed by alcohol dehydrogenase (NADP+): G8D99_06680.

This pathway is Glycerolipid metabolism - Acinetobacter lanii.
KEGG pathway alj00561
Class: Metabolism > Lipid metabolism
